Organism: Glycine max
Source: MapMan bin assignment (PLAZA 5.0)

Adenine phosphoribosyltransferase (12):
Glyma.17G191766, LOC100305792, LOC100306411, LOC100499904, LOC100526858, LOC100775389, LOC100777103, LOC100780728, LOC100790431, LOC100791569, LOC100810609, LOC100818276

Hypoxanthine/guanine phosphoribosyltransferase (2):
- LOC100037484 (hypoxanthine-guanine phosphoribosyltransferase-like)
- LOC100797406 (hypoxanthine-guanine phosphoribosyltransferase)

Adenosine kinase (4):
LOC100780391, LOC100789494, LOC100801737, LOC100810561

MapMan bin: Nucleotide metabolism > purines > salvage pathway
Identifier: 6.1.3
Parent bin: Nucleotide metabolism > purines
Child terms with annotated genes: Nucleotide metabolism > purines > salvage pathway > adenine phosphoribosyltransferase (12); Nucleotide metabolism > purines > salvage pathway > hypoxanthine/guanine phosphoribosyltransferase (2); Nucleotide metabolism > purines > salvage pathway > adenosine kinase (4)
